Organism: Secale cereale
Source: MapMan bin assignment (PLAZA 5.0)

Genes assigned to this bin (1):
- GWHGASIY010267

MapMan bin: Cell wall organisation > pectin > homogalacturonan > biosynthesis > methyltransferase (QUA)
Identifier: 21.3.1.1.2
Parent bin: Cell wall organisation > pectin > homogalacturonan > biosynthesis
